Organism: Acinetobacter rongchengensis. Proteins placed by automatic annotation (unreviewed entries).

Sub-pathway: GDP-alpha-D-mannose from alpha-D-mannose 1-phosphate (GTP route)
Step 1 of 1: mannose-1-phosphate guanylyltransferase (EC 2.7.7.13). Genes: D7V20_08985 (A0A3A8ETW5)
  alpha-D-mannose 1-phosphate + GTP + H(+) = GDP-alpha-D-mannose + diphosphate [RHEA:15229]

Pathway: GDP-alpha-D-mannose biosynthesis (nucleotide-sugar biosynthesis) in Acinetobacter rongchengensis.
